Lipid metabolism > glycerolipid biosynthesis > phosphatidylethanolamine > mitochondrial phosphatidylserine decarboxylation pathway > phosphatidylserine decarboxylase
Zostera marina, MapMan bin assignment (PLAZA 5.0)

Identifier: 5.2.4.3.3
Parent bin: Lipid metabolism > glycerolipid biosynthesis > phosphatidylethanolamine > mitochondrial phosphatidylserine decarboxylation pathway

Genes assigned to this bin (1):
- Zosma02g05810
